Protein lipoylation via exogenous pathway in Exophiala dermatitidis NIH/UT8656

Class: Protein modification. Proteins placed by automatic annotation (unreviewed entries).

Other members. Genes: HMPREF1120_03789 (H6BU82)
